Organism: Arabidopsis thaliana
Source: MapMan bin assignment (MapMan store resource 532)

Patterning factor (1):
- DEX1 (defective in exine formation protein (DEX1))

Patterning factor (1):
- NEF1 (no exine formation 1)

Primexine deposition factor (1):
- NPU (ATP-dependent helicase/deoxyribonuclease subunit B)

MapMan bin: Cell wall organisation > sporopollenin > exine wall formation
Identifier: 21.8.3
Parent bin: Cell wall organisation > sporopollenin
Child terms with annotated genes: Cell wall organisation > sporopollenin > exine wall formation > exine patterning factor (DEX1) (1); Cell wall organisation > sporopollenin > exine wall formation > exine patterning factor (NEF1) (1); Cell wall organisation > sporopollenin > exine wall formation > primexine deposition factor (NPU) (1)
